Pathway: beta-Alanine metabolism - Hymenobacter cellulosilyticus
KEGG pathway hcu00410
Organism: Hymenobacter cellulosilyticus (Prokaryotes > Bacteria > Bacteroidota > Hymenobacter)
The steps and any description are KEGG's general ones. This genome's genes are matched to them by orthology.
Class: Metabolism > Metabolism of other amino acids

## Pyrimidine degradation, uracil => beta-alanine, thymine => 3-aminoisobutanoate (module M00046, complete in this genome)
Step 1: Uracil <=> 5,6-Dihydrouracil. 5,6-Dihydrouracil + NAD+ <=> Uracil + NADH + H+ (R00977, EC 1.3.1.1). Catalysed by dihydropyrimidine dehydrogenase (NAD+) subunit PreT: MUN79_14600; dihydropyrimidine dehydrogenase (NAD+) subunit PreA: preA (MUN79_14605).
Step 2: 5,6-Dihydrouracil <=> 3-Ureidopropionate. 5,6-Dihydrouracil + H2O <=> 3-Ureidopropionate (R02269, EC 3.5.2.2). Catalysed by dihydropyrimidinase: hydA (MUN79_14590).
Step 3: 3-Ureidopropionate <=> beta-Alanine. 3-Ureidopropionate + H2O <=> beta-Alanine + CO2 + Ammonia (R00905, EC 3.5.1.6). Catalysed by beta-ureidopropionase: MUN79_14595.
Step 4: New starting compound: Thymine => (R)-5,6-Dihydrothymine. (R)-5,6-Dihydrothymine + NAD+ <=> Thymine + NADH + H+ (R11026, EC 1.3.1.1). Catalysed by dihydropyrimidine dehydrogenase (NAD+) subunit PreT: MUN79_14600; dihydropyrimidine dehydrogenase (NAD+) subunit PreA: preA.
Step 5: (R)-5,6-Dihydrothymine => (R)-3-Ureidoisobutyrate. (R)-5,6-Dihydrothymine + H2O <=> (R)-3-Ureidoisobutyrate (R03055, EC 3.5.2.2). Catalysed by dihydropyrimidinase: hydA.
Step 6: (R)-3-Ureidoisobutyrate => (R)-3-Amino-2-methylpropanoate. (R)-3-Ureidoisobutyrate + H2O <=> (R)-3-Amino-2-methylpropanoate + CO2 + Ammonia (R04666, EC 3.5.1.6). Catalysed by beta-ureidopropionase: MUN79_14595.

## Further reactions
  Propanoyl-CoA <=> Propenoyl-CoA. Electron-transferring flavoprotein + Propanoyl-CoA <=> Reduced electron-transferring flavoprotein + Propenoyl-CoA (R04432, EC 1.3.8.1). Catalysed by butyryl-CoA dehydrogenase: MUN79_00820.
  beta-Alanine <=> 3-Oxopropanoate. beta-Alanine + 2-Oxoglutarate <=> 3-Oxopropanoate + L-Glutamate (R00908, EC 2.6.1.55). Catalysed by taurine---2-oxoglutarate transaminase: MUN79_14580.
  L-Aspartate => beta-Alanine. L-Aspartate <=> beta-Alanine + CO2 (R00489, EC 4.1.1.11). Catalysed by aspartate 1-decarboxylase: MUN79_05490.

## Modules complete in this genome
  Pyrimidine degradation, uracil => beta-alanine, thymine => 3-aminoisobutanoate (M00046)
